Glycine biosynthesis in Natrinema versiforme JCM 10478

Class: Amino-acid biosynthesis. Proteins placed by automatic annotation (unreviewed entries).

Sub-pathway: glycine from L-serine
Step 1 of 1: glycine hydroxymethyltransferase (EC 2.1.2.1). Genes: glyA (C489_20431, L9XQN0), glyA (C489_04421, L9Y7A8)
  (6R)-5,10-methylene-5,6,7,8-tetrahydrofolate + glycine + H2O = (6S)-5,6,7,8-tetrahydrofolate + L-serine [RHEA:15481]
